Pathway: Inositol phosphate metabolism - Iamia sp. SCSIO 61187
KEGG pathway iam00562
Organism: Iamia sp. SCSIO 61187 (Prokaryotes > Bacteria > Actinomycetota > Iamia)
Derived from the reference map by orthology, which does not show that the pathway is active here.
Class: Metabolism > Carbohydrate metabolism

## Reactions
1D-myo-Inositol 3-phosphate => myo-Inositol. 1D-myo-Inositol 3-phosphate + H2O <=> myo-Inositol + Orthophosphate (R01187, EC 3.1.3.25). Catalysed by myo-inositol-1(or 4)-monophosphatase: HC251_10135, HC251_10260.
Inositol 1-phosphate => myo-Inositol. Inositol 1-phosphate + H2O <=> myo-Inositol + Orthophosphate (R01185, EC 3.1.3.25). Catalysed by myo-inositol-1(or 4)-monophosphatase: HC251_10135, HC251_10260.
3-Oxopropanoate => Acetyl-CoA. 3-Oxopropanoate + CoA + NAD+ <=> Acetyl-CoA + CO2 + NADH + H+ (R00705, EC 1.2.1.18, 1.2.1.27). Catalysed by malonate-semialdehyde dehydrogenase (acetylating) / methylmalonate-semialdehyde dehydrogenase: HC251_06910.
3-Oxopropanoate => Acetyl-CoA. 3-Oxopropanoate + CoA + NADP+ <=> Acetyl-CoA + CO2 + NADPH + H+ (R00706, EC 1.2.1.18). Catalysed by malonate-semialdehyde dehydrogenase (acetylating) / methylmalonate-semialdehyde dehydrogenase: HC251_06910.
Glycerone phosphate => D-Glyceraldehyde 3-phosphate. D-Glyceraldehyde 3-phosphate <=> Glycerone phosphate (R01015, EC 5.3.1.1). Catalysed by triosephosphate isomerase (TIM): HC251_13070.
1D-myo-Inositol 3-phosphate => 1-Phosphatidyl-1D-myo-inositol 3-phosphate. 1D-myo-Inositol 3-phosphate + CDP-diacylglycerol <=> 1-Phosphatidyl-1D-myo-inositol 3-phosphate + CMP (R13328, EC 2.7.8.-). Catalysed by phosphatidylinositol phosphate synthase: HC251_13930.
myo-Inositol 4-phosphate => myo-Inositol. myo-Inositol 4-phosphate + H2O <=> myo-Inositol + Orthophosphate (R01186, EC 3.1.3.25). Catalysed by myo-inositol-1(or 4)-monophosphatase: HC251_10135, HC251_10260.
D-Glucose 6-phosphate <=> 1D-myo-Inositol 3-phosphate (R07324, EC 5.5.1.4). Catalysed by myo-inositol-1-phosphate synthase: HC251_06945.
